Organism: Cereibacter changlensis JA139. Proteins placed by automatic annotation (unreviewed entries).

Member: anhydro-N-acetylmuramic acid kinase (EC 2.7.1.170). Genes: anmK (C5F48_04250, A0A2T4JYM5)
  1,6-anhydro-N-acetyl-beta-muramate + ATP + H2O = N-acetyl-D-muramate 6-phosphate + ADP + H(+) [RHEA:24952]

Pathway: peptidoglycan recycling (cell wall biogenesis) in Cereibacter changlensis JA139.
